One subsystem of AGORA2 Paeniclostridium sordellii R32462, a genome-scale metabolic model of Paeniclostridium sordellii R32462, version 2.01: 36 reactions and 21 genes.
Reactions are grouped by the subsystem they have in other AGORA2 strains.

1. CDP-glycerol polyglycerophosphate glycerophosphotransferase
   N-Acetyl-beta-D-mannosaminyl-1,4-N-acetyl-D- glucosaminyldiphosphoundecaprenol + 45 CDPglycerol ⇌ 45 CMP + 45 H+ + Prenol-45n teichoic acid  (cytoplasm)
   MetaNetX MNXR28650

2. D-alanine-polyphosphoribitol ligase
   45 D-alanine + 45 ATP + Prenol-45n teichoic acid → 45 AMP + 45 H2O + 45 Diphosphate + Prenol-45n teichoic acid-alanine substituted  (cytoplasm)
   Genes: Paeniclostridium_sordellii_R32462__.RAST.CDS.1969 and Paeniclostridium_sordellii_R32462__.RAST.CDS.1968 and Paeniclostridium_sordellii_R32462__.RAST.CDS.1971 and Paeniclostridium_sordellii_R32462__.RAST.CDS.1967
   MetaNetX MNXR28649

3. Teichoic acid D-alanine substituted export
   Peptidoglycan polymer (n-1 subunits) + Prenol-45n teichoic acid-alanine substituted ⇌ glycerol teichoic acid (n=45), linked, D-ala substituted + Undecaprenyl phosphate  (cytoplasm)
   MetaNetX MNXR28654

4. UDP-N-acetylglucosamine:undecaprenylphosphate N-acetylglucosamine -1-phosphate transferase, EC 2.7.8.33
   UDP-N-acetyl-alpha-D-glucosamine(2-) + Undecaprenyl phosphate → UMP + Undecaprenyl diphospho N-acetyl-glucosamine  (cytoplasm)
   MetaNetX MNXR81467

5. Minor teichoic acid synthesis (n=30)
   H2O + 30 UDP-N-acetyl-D-galactosamine(2-) + 30 UDPglucose ⇌ minor teichoic acid (acetylgalactosamine glucose phosphate, n=30) + 30 UDP + 30 UMP  (cytoplasm)
   MetaNetX MNXR84311

6. phospho-N-acetylmuramoyl-pentapeptide-transferase (gamma-glutamate), EC 2.7.8.13
   UDP-N-acetylmuramoyl-L-alanyl-gamma-D-glutamyl-L-lysyl-D-alanyl-D-alanine + Undecaprenyl phosphate → Undecaprenyl-diphospho-N-acetylmuramoyl-L-alanyl-gamma-D-glutamyl-L-lysyl-D-alanyl-D-alanine + UMP  (cytoplasm)
   Genes: Paeniclostridium_sordellii_R32462__.RAST.CDS.2566
   MetaNetX MNXR55822

7. UDP-N-acetylglucosamine-N-acetylmuramyl-(pentapeptide)pyrophosphoryl-undecaprenol N-acetylglucosamine transferase, EC 2.4.1.227
   Undecaprenyl-diphospho-N-acetylmuramoyl-L-alanyl-gamma-D-glutamyl-L-lysyl-D-alanyl-D-alanine + UDP-N-acetyl-alpha-D-glucosamine(2-) → H+ + Undecaprenyl-diphospho-N-acetylmuramoyl-(N-acetylglucosamine)-L-alanyl-gamma-D-glutamyl-L-lysyl-D-alanyl-D-alanine + UDP  (cytoplasm)
   Genes: Paeniclostridium_sordellii_R32462__.RAST.CDS.2563
   MetaNetX MNXR55984

8. phospho-N-acetylmuramoyl-pentapeptide-transferase (meso-2,6-diaminopimelate), EC 2.7.8.13
   Undecaprenyl phosphate + UDP-N-acetylmuramoyl-L-alanyl-D-glutamyl-meso-2,6-diaminopimeloyl-D-alanyl-D-alanine → Undecaprenyl-diphospho-N-acetylmuramoyl-L-alanyl-D-glutamyl-meso-2,6-diaminopimeloyl-D-alanyl-D-alanine + UMP  (cytoplasm)
   Genes: Paeniclostridium_sordellii_R32462__.RAST.CDS.2566
   MetaNetX MNXR4101

9. UDP-N-acetylglucosamine-N-acetylmuramyl-(pentapeptide)pyrophosphoryl-undecaprenol N-acetylglucosamine transferase, EC 2.4.1.227
   UDP-N-acetyl-alpha-D-glucosamine(2-) + Undecaprenyl-diphospho-N-acetylmuramoyl-L-alanyl-D-glutamyl-meso-2,6-diaminopimeloyl-D-alanyl-D-alanine → H+ + Undecaprenyl-diphospho-N-acetylmuramoyl-(N-acetylglucosamine)-L-ala-D-glu-meso-2,6-diaminopimeloyl-D-ala-D-ala + UDP  (cytoplasm)
   Genes: Paeniclostridium_sordellii_R32462__.RAST.CDS.2563
   MetaNetX MNXR55985

10. Peptidoglycan subunit synthesis
   Peptidoglycan polymer (n-1 subunits) + H+ + Undecaprenyl-diphospho-N-acetylmuramoyl-(N-acetylglucosamine)-L-ala-D-glu-meso-2,6-diaminopimeloyl-D-ala-D-ala → Peptidoglycan polymer (n subunits) + CO2 + Undecaprenyl diphosphate  (cytoplasm)
   Genes: Paeniclostridium_sordellii_R32462__.RAST.CDS.2957 or Paeniclostridium_sordellii_R32462__.RAST.CDS.2018 or Paeniclostridium_sordellii_R32462__.RAST.CDS.1230
   MetaNetX MNXR67415

11. undecaprenyl-diphosphatase, EC 3.6.1.27
   H2O + Undecaprenyl diphosphate → H+ + phosphate + Undecaprenyl phosphate  (cytoplasm)
   Genes: Paeniclostridium_sordellii_R32462__.RAST.CDS.1913
   MetaNetX MNXR55989

12. Teichoic acid glucose substituted export
   Peptidoglycan polymer (n-1 subunits) + Prenol-45n teichoic acid-glucose substituted ⇌ glycerol teichoic acid (n=45), linked, glucose substituted + Undecaprenyl phosphate  (cytoplasm)
   MetaNetX MNXR28653

13. Teichoic acid unsubstituted export
   Peptidoglycan polymer (n-1 subunits) + Prenol-45n teichoic acid ⇌ glycerol teichoic acid (n=45), linked, unsubstituted + Undecaprenyl phosphate  (cytoplasm)
   MetaNetX MNXR28652

14. Polyglycerol-phosphate alpha-glucosyltransferase
   Prenol-45n teichoic acid + 45 UDPglucose ⇌ 45 H+ + Prenol-45n teichoic acid-glucose substituted + 45 UDP  (cytoplasm)
   MetaNetX MNXR80491

15. glucosamine-1-phosphate N-acetyltransferase, EC 2.3.1.157
   Acetyl-CoA + D-Glucosamine 1-phosphate → N-Acetyl-D-glucosamine 1-phosphate + CoA + H+  (cytoplasm)
   Genes: Paeniclostridium_sordellii_R32462__.RAST.CDS.3269 and Paeniclostridium_sordellii_R32462__.RAST.CDS.3269
   MetaNetX MNXR2417

16. 3-hydroxybutyryl-CoA dehydrogenase, EC 1.1.1.157
   3-hydroxyadipyl-CoA + NAD+ → 2 H+ + NADH + 3-Oxoadipyl-CoA  (cytoplasm)

17. Hexadecanoyl(palmitoyl)-glycerol-3-phosphate O-acyltransferase
   Glycerol 3-phosphate + fa6coa,Iso-C16:0 CoA Isohexadecanoyl-CoA ⇌ 1-hexadecanoyl-sn-glycerol 3-phosphate + CoA  (cytoplasm)
   Genes: Paeniclostridium_sordellii_R32462__.RAST.CDS.2489 and Paeniclostridium_sordellii_R32462__.RAST.CDS.2542
   MetaNetX MNXR80496

18. phosphoglucosamine mutase, EC 5.4.2.10
   D-Glucosamine 1-phosphate ⇌ D-Glucosamine 6-phosphate  (cytoplasm)
   Genes: Paeniclostridium_sordellii_R32462__.RAST.CDS.3113
   MetaNetX MNXR4183

19. Stearoyl-glycerol-3-phosphate O-acyltransferase
   Glycerol 3-phosphate + Stearoyl-CoA (n-C18:0CoA) → 1-octadecanoyl-sn-glycerol 3-phosphate + CoA  (cytoplasm)
   Genes: Paeniclostridium_sordellii_R32462__.RAST.CDS.2542 and Paeniclostridium_sordellii_R32462__.RAST.CDS.2489
   MetaNetX MNXR92341

20. Tetradecanoyl-CoA(myristoyl)-glycerol-3-phosphate O-acyltransferase
   Glycerol 3-phosphate + Tetradecanoyl-CoA (n-C14:0CoA) ⇌ 1-tetradecanoyl-sn-glycerol 3-phosphate + CoA  (cytoplasm)
   Genes: Paeniclostridium_sordellii_R32462__.RAST.CDS.2489 and Paeniclostridium_sordellii_R32462__.RAST.CDS.2542
   MetaNetX MNXR28660

21. Myristoyl-lipoteichoic acid synthesis n=24 unlinked D-alanine substituted
   24 D-alanine + 24 ATP + Myristoyllipoteichoic acid (n=24), linked, unsubstituted → 24 AMP + 24 H2O + Myristoyllipoteichoic acid (n=24), linked, D-alanine substituted + 24 Diphosphate  (cytoplasm)
   Genes: Paeniclostridium_sordellii_R32462__.RAST.CDS.1971
   MetaNetX MNXR94336

22. Palmitoyl-lipoteichoic acid synthesis n=24 unlinked D-alanine substituted
   24 D-alanine + 24 ATP + Palmitoyllipoteichoic acid (n=24), linked, unsubstituted → 24 AMP + 24 H2O + Palmitoyllipoteichoic acid (n=24), linked, D-alanine substituted + 24 Diphosphate  (cytoplasm)
   Genes: Paeniclostridium_sordellii_R32462__.RAST.CDS.1971
   MetaNetX MNXR28773

23. Stearoyl-lipoteichoic acid synthesis n=24 unlinked D-alanine substituted
   24 D-alanine + 24 ATP + Stearoyllipoteichoic acid (n=24), linked, unsubstituted → 24 AMP + 24 H2O + 24 Diphosphate + Stearoyllipoteichoic acid (n=24), linked, D-alanine substituted  (cytoplasm)
   Genes: Paeniclostridium_sordellii_R32462__.RAST.CDS.1971
   MetaNetX MNXR28775

24. Anteisopentadecanoyl-lipoteichoic acid synthesis n=24 unlinked D-alanine substituted
   Anteisopentadecanoyllipoteichoic acid (n=24), linked, unsubstituted + 24 D-alanine + 24 ATP → Anteisopentadecanoyllipoteichoic acid (n=24), linked, D-alanine substituted + 24 AMP + 24 H2O + 24 Diphosphate  (cytoplasm)
   Genes: Paeniclostridium_sordellii_R32462__.RAST.CDS.1971
   MetaNetX MNXR80543

25. Anteisoheptadecanoyl-lipoteichoic acid synthesis n=24 unlinked D-alanine substituted
   Anteisoheptadecanoyllipoteichoic acid (n=24), linked, unsubstituted + 24 D-alanine + 24 ATP → Anteisoheptadecanoyllipoteichoic acid (n=24), linked, D-alanine substituted + 24 AMP + 24 H2O + 24 Diphosphate  (cytoplasm)
   Genes: Paeniclostridium_sordellii_R32462__.RAST.CDS.1971
   MetaNetX MNXR28777

26. Isotetradecanoyl-lipoteichoic acid synthesis n=24 unlinked D-alanine substituted
   24 D-alanine + 24 ATP + Isotetradecanoyllipoteichoic acid (n=24), linked, unsubstituted → 24 AMP + 24 H2O + Isotetradecanoyllipoteichoic acid (n=24), linked, D-alanine substituted + 24 Diphosphate  (cytoplasm)
   Genes: Paeniclostridium_sordellii_R32462__.RAST.CDS.1971
   MetaNetX MNXR28778

27. Isopentadecanoyl-lipoteichoic acid synthesis n=24 unlinked D-alanine substituted
   24 D-alanine + 24 ATP + Isopentadecanoyllipoteichoic acid (n=24), linked, unsubstituted → 24 AMP + 24 H2O + Isopentadecanoyllipoteichoic acid (n=24), linked, D-alanine substituted + 24 Diphosphate  (cytoplasm)
   Genes: Paeniclostridium_sordellii_R32462__.RAST.CDS.1971
   MetaNetX MNXR28779

28. Isohexadecanoyl-lipoteichoic acid synthesis n=24 unlinked D-alanine substituted
   24 D-alanine + 24 ATP + Isohexadecanoyllipoteichoic acid (n=24), linked, unsubstituted → 24 AMP + 24 H2O + Isohexadecanoyllipoteichoic acid (n=24), linked, D-alanine substituted + 24 Diphosphate  (cytoplasm)
   Genes: Paeniclostridium_sordellii_R32462__.RAST.CDS.1971
   MetaNetX MNXR28781

29. Isoheptadecanoyl-lipoteichoic acid synthesis n=24 unlinked D-alanine substituted
   24 D-alanine + 24 ATP + Isoheptadecanoyllipoteichoic acid (n=24), linked, unsubstituted → 24 AMP + 24 H2O + Isoheptadecanoyllipoteichoic acid (n=24), linked, D-alanine substituted + 24 Diphosphate  (cytoplasm)
   Genes: Paeniclostridium_sordellii_R32462__.RAST.CDS.1971
   MetaNetX MNXR28776

30. UDP-N-acetylenolpyruvoylglucosamine reductase, EC 1.1.1.158
   H+ + NADPH + UDP-N-acetyl-3-O-(1-carboxyvinyl)-D-glucosamine → NADP+ + UDP-N-acetylmuramate  (cytoplasm)
   Genes: Paeniclostridium_sordellii_R32462__.RAST.CDS.2820
   MetaNetX MNXR55988

31. UDP-N-acetylmuramoyl-L-alanine synthetase, EC 6.3.2.8
   L-alanine + ATP + UDP-N-acetylmuramate → ADP + H+ + phosphate + UDP-N-acetylmuramoyl-L-alanine  (cytoplasm)
   Genes: Paeniclostridium_sordellii_R32462__.RAST.CDS.3266
   MetaNetX MNXR55986

32. UDP-N-acetylmuramoyl-L-alanyl-D-glutamate synthetase, EC 6.3.2.9
   ATP + D-Glutamate + UDP-N-acetylmuramoyl-L-alanine → ADP + H+ + phosphate + UDP-N-acetylmuramoyl-L-alanyl-D-glutamate  (cytoplasm)
   Genes: Paeniclostridium_sordellii_R32462__.RAST.CDS.2565
   MetaNetX MNXR5205

33. UDP-N-acetylmuramoyl-L-alanyl-D-glutamyl-meso-2,6-diaminopimelate synthetase, EC 6.3.2.13
   meso-2,6-Diaminoheptanedioate + ATP + UDP-N-acetylmuramoyl-L-alanyl-D-glutamate → ADP + H+ + phosphate + UDP-N-acetylmuramoyl-L-alanyl-D-gamma-glutamyl-meso-2,6-diaminopimelate  (cytoplasm)
   Genes: Paeniclostridium_sordellii_R32462__.RAST.CDS.2577
   MetaNetX MNXR5186

34. UDP-N-acetylmuramoyl-L-alanyl-D-glutamyl-meso-2,6-diaminopimeloyl-D-alanyl-D-alanine synthetase, EC 6.3.2.15
   D-Alanyl-D-alanine + ATP + UDP-N-acetylmuramoyl-L-alanyl-D-gamma-glutamyl-meso-2,6-diaminopimelate → ADP + H+ + phosphate + UDP-N-acetylmuramoyl-L-alanyl-D-glutamyl-meso-2,6-diaminopimeloyl-D-alanyl-D-alanine  (cytoplasm)
   MetaNetX MNXR5251

35. Undecaprenyl diphosphate synthase, EC 2.5.1.31
   Farnesyl diphosphate + 8 Isopentenyl diphosphate → 8 Diphosphate + Undecaprenyl diphosphate  (cytoplasm)
   Genes: Paeniclostridium_sordellii_R32462__.RAST.CDS.2610 or Paeniclostridium_sordellii_R32462__.RAST.CDS.180
   MetaNetX MNXR55990

36. URFGTT, EC 2.1.1.-
   2-Octaprenyl-6-methoxy-1,4-benzoquinone + S-Adenosyl-L-methionine → 2-Octaprenyl-3-methyl-6-methoxy-1,4-benzoquinone + S-Adenosyl-L-homocysteine + H+  (cytoplasm)
   Genes: Paeniclostridium_sordellii_R32462__.RAST.CDS.2089
   MetaNetX MNXR56039

Subsystem: Cell wall biosynthesis